Fatty acid biosynthesis in Nycticryphes semicollaris

Class: Lipid metabolism. Proteins placed by automatic annotation (unreviewed entries).

Member: 3-hydroxyacyl-[acyl-carrier-protein] dehydratase (EC 4.2.1.59); 3-oxoacyl-[acyl-carrier-protein] reductase (EC 1.1.1.100); beta-ketoacyl-[acyl-carrier-protein] synthase I (EC 2.3.1.41); [acyl-carrier-protein] S-malonyltransferase (EC 2.3.1.39); enoyl-[acyl-carrier-protein] reductase (NADPH, Re-specific) (EC 1.3.1.39); enoyl-[acyl-carrier-protein] reductase (EC 1.3.1.104); oleoyl-[acyl-carrier-protein] hydrolase (EC 3.1.2.14); [acyl-carrier-protein] S-acetyltransferase (EC 2.3.1.38). Genes: Fasn (NYCSEM_R15274, A0A7L1HWF6)
  a (3R)-hydroxyacyl-[ACP] = a (2E)-enoyl-[ACP] + H2O [RHEA:13097]
  (3R)-hydroxydecanoyl-[ACP] = (2E)-decenoyl-[ACP] + H2O [RHEA:41860]
  a (3R)-hydroxyacyl-[ACP] + NADP(+) = a 3-oxoacyl-[ACP] + NADPH + H(+) [RHEA:17397]
  a fatty acyl-[ACP] + malonyl-[ACP] + H(+) = a 3-oxoacyl-[ACP] + holo-[ACP] + CO2 [RHEA:22836]
  holo-[ACP] + malonyl-CoA = malonyl-[ACP] + CoA [RHEA:41792]
  tetradecanoyl-[ACP] + malonyl-[ACP] + H(+) = 3-oxohexadecanoyl-[ACP] + holo-[ACP] + CO2 [RHEA:41900]
  decanoyl-[ACP] + malonyl-[ACP] + H(+) = 3-oxododecanoyl-[ACP] + holo-[ACP] + CO2 [RHEA:41868]
  hexanoyl-[ACP] + malonyl-[ACP] + H(+) = 3-oxooctanoyl-[ACP] + holo-[ACP] + CO2 [RHEA:41836]
  octanoyl-[ACP] + malonyl-[ACP] + H(+) = 3-oxodecanoyl-[ACP] + holo-[ACP] + CO2 [RHEA:41852]
  dodecanoyl-[ACP] + malonyl-[ACP] + H(+) = 3-oxotetradecanoyl-[ACP] + holo-[ACP] + CO2 [RHEA:41884]
  butanoyl-[ACP] + malonyl-[ACP] + H(+) = 3-oxohexanoyl-[ACP] + holo-[ACP] + CO2 [RHEA:41820]
  a 2,3-saturated acyl-[ACP] + NADP(+) = a (2E)-enoyl-[ACP] + NADPH + H(+) [RHEA:22564]
  (3R)-hydroxyhexadecanoyl-[ACP] = (2E)-hexadecenoyl-[ACP] + H2O [RHEA:41908]
  (3R)-hydroxybutanoyl-[ACP] = (2E)-butenoyl-[ACP] + H2O [RHEA:41808]
  (3R)-hydroxyhexanoyl-[ACP] = (2E)-hexenoyl-[ACP] + H2O [RHEA:41828]
  3-oxodecanoyl-[ACP] + NADPH + H(+) = (3R)-hydroxydecanoyl-[ACP] + NADP(+) [RHEA:41856]
  3-oxooctanoyl-[ACP] + NADPH + H(+) = (3R)-hydroxyoctanoyl-[ACP] + NADP(+) [RHEA:41840]
  (3R)-hydroxytetradecanoyl-[ACP] = (2E)-tetradecenoyl-[ACP] + H2O [RHEA:41892]
  (2E)-butenoyl-[ACP] + NADPH + H(+) = butanoyl-[ACP] + NADP(+) [RHEA:41812]
  3-oxobutanoyl-[ACP] + NADPH + H(+) = (3R)-hydroxybutanoyl-[ACP] + NADP(+) [RHEA:41804]
  (3R)-hydroxyoctanoyl-[ACP] = (2E)-octenoyl-[ACP] + H2O [RHEA:41844]
  (3R)-hydroxydodecanoyl-[ACP] = (2E)-dodecenoyl-[ACP] + H2O [RHEA:41876]
  3-oxohexanoyl-[ACP] + NADPH + H(+) = (3R)-hydroxyhexanoyl-[ACP] + NADP(+) [RHEA:41824]
  hexadecanoyl-[ACP] + malonyl-[ACP] + H(+) = 3-oxooctadecanoyl-[ACP] + holo-[ACP] + CO2 [RHEA:41916]
  3-oxohexadecanoyl-[ACP] + NADPH + H(+) = (3R)-hydroxyhexadecanoyl-[ACP] + NADP(+) [RHEA:41904]
  hexadecanoyl-[ACP] + H2O = hexadecanoate + holo-[ACP] + H(+) [RHEA:41932]
  3-oxooctadecanoyl-[ACP] + NADPH + H(+) = (3R)-hydroxyoctadecanoyl-[ACP] + NADP(+) [RHEA:41920]
  (2E)-octenoyl-[ACP] + NADPH + H(+) = octanoyl-[ACP] + NADP(+) [RHEA:41848]
  (3R)-hydroxyoctadecanoyl-[ACP] = (2E)-octadecenoyl-[ACP] + H2O [RHEA:41924]
  tetradecanoyl-[ACP] + H2O = tetradecanoate + holo-[ACP] + H(+) [RHEA:30123]
  (2E)-hexenoyl-[ACP] + NADPH + H(+) = hexanoyl-[ACP] + NADP(+) [RHEA:41832]
  (2E)-hexadecenoyl-[ACP] + NADPH + H(+) = hexadecanoyl-[ACP] + NADP(+) [RHEA:41912]
  (2E)-octadecenoyl-[ACP] + NADPH + H(+) = octadecanoyl-[ACP] + NADP(+) [RHEA:41928]
  holo-[ACP] + acetyl-CoA = acetyl-[ACP] + CoA [RHEA:41788]
  3-oxododecanoyl-[ACP] + NADPH + H(+) = (3R)-hydroxydodecanoyl-[ACP] + NADP(+) [RHEA:41872]
  acetyl-[ACP] + malonyl-[ACP] + H(+) = 3-oxobutanoyl-[ACP] + holo-[ACP] + CO2 [RHEA:41800]
  3-oxotetradecanoyl-[ACP] + NADPH + H(+) = (3R)-hydroxytetradecanoyl-[ACP] + NADP(+) [RHEA:41888]
  (2E)-tetradecenoyl-[ACP] + NADPH + H(+) = tetradecanoyl-[ACP] + NADP(+) [RHEA:41896]
  (2E)-decenoyl-[ACP] + NADPH + H(+) = decanoyl-[ACP] + NADP(+) [RHEA:41864]
  (2E)-dodecenoyl-[ACP] + NADPH + H(+) = dodecanoyl-[ACP] + NADP(+) [RHEA:41880]
Member: [acyl-carrier-protein] S-malonyltransferase (EC 2.3.1.39). Genes: Mcat (NYCSEM_R00614, A0A7L1HJU9), Rdc5 (NYCSEM_R10942, A0A7L1I098)
  holo-[ACP] + malonyl-CoA = malonyl-[ACP] + CoA [RHEA:41792]
Member: very-long-chain (3R)-3-hydroxyacyl-CoA dehydratase (EC 4.2.1.134). Genes: Hacd3 (NYCSEM_R09159, A0A7L1H718), Hacd1 (NYCSEM_R13218, A0A7L1HKJ2), Hacd2 (NYCSEM_R00903, A0A7L1HR75), Hacd4 (NYCSEM_R01286, A0A7L1I0Z9)
  a very-long-chain (3R)-3-hydroxyacyl-CoA = a very-long-chain (2E)-enoyl-CoA + H2O [RHEA:45812]
  (3R)-hydroxyhexadecanoyl-CoA = (2E)-hexadecenoyl-CoA + H2O [RHEA:39159]
